Organism: Vagococcus teuberi. Proteins placed by automatic annotation (unreviewed entries).

Member: D-alanine--[D-alanyl-carrier protein] ligase (EC 6.2.1.54). Genes: dltA (BHY08_08135, A0A1J0A776)
  holo-[D-alanyl-carrier protein] + D-alanine + ATP = D-alanyl-[D-alanyl-carrier protein] + AMP + diphosphate [RHEA:55132]
Other members. Genes: dltC (BHY08_08125, A0A1J0A771), BHY08_08120 (A0A1J0A772), BHY08_08130 (A0A1J0A7A1)

Pathway: lipoteichoic acid biosynthesis (cell wall biogenesis) in Vagococcus teuberi.
